One subsystem of 2803918.3 (emmamglass/ProbioticsAndWomensHealth), a genome-scale metabolic model of Marinobacter mangrovi: 5 reactions and 3 genes.
The model file names no subsystems; reactions are grouped by the subsystem or pathway that their identifiers have in BiGG, VMH, KEGG or MetaCyc, so a group may be only a fragment of its pathway.
Identifiers like mad:HP15_1859 are KEGG genes, often of other species, which seem to stand in for this genome's matching genes.

1. cholesterol ester acylhydrolase, EC 3.1.1.13
   Cholesterol ester + H2O <=> Cholesterol + Carboxylic acid + H+  (cytosol)
   Genes: mad:HP15_1859 or msr:AU15_08050

2. 5alpha-cholest-7-en-3beta-ol, NAD(P)H:oxygen 5-oxidoreductase, EC 1.14.21.6
   Episterol + NADP <=> 5-Dehydroepisterol + NADPH + H+  (cytosol)
   Genes: hch:HCH_01597

3. R07491, EC 1.14.21.6, 1.3.3.-
   Episterol <=> 2 H+ + 5-Dehydroepisterol  (cytosol)
   Genes: hch:HCH_01597

4. rxn07317, EC 1.14.21.6
   delta7-Avenasterol <=> 5-Dehydroavenasterol + 2 H+  (cytosol)
   Genes: hch:HCH_01597

5. Delta7-Sterol-C5(6)-Desaturase, EC 1.14.21.6
   Lathosterol + NADPH + O2 + H+ => Provitamin D3 + 2 H2O + NADP  (cytosol)
   Genes: hch:HCH_01597

Subsystem: Steroid biosynthesis